# Taurine and hypotaurine metabolism - Citrobacter rodentium
KEGG pathway cro00430
Organism: Citrobacter rodentium (Prokaryotes > Bacteria > Enterobacteria > Citrobacter)
Projected from a reference pathway through KEGG orthologs, so not all of it need apply to this organism.
Class: Metabolism > Metabolism of other amino acids

Phosphate acetyltransferase-acetate kinase pathway, acetyl-CoA => acetate (module M00579, complete in this genome)
1) Acetyl-CoA <=> Acetyl phosphate. Acetyl-CoA + Orthophosphate <=> CoA + Acetyl phosphate (R00230, EC 2.3.1.8). Catalysed by phosphate acetyltransferase: pta (ROD_26991).
2) Acetyl phosphate <=> Acetate. ATP + Acetate <=> ADP + Acetyl phosphate (R00315, EC 2.7.2.1). Catalysed by acetate kinase: ackA (ROD_26981).

Further reactions
Taurine => 5-L-Glutamyl-taurine. (5-L-Glutamyl)-peptide + Taurine <=> Peptide + 5-L-Glutamyl-taurine (R01687, EC 2.3.2.2). Catalysed by gamma-glutamyltranspeptidase / glutathione hydrolase: ggt (ROD_43811).
Taurine => Aminoacetaldehyde + Sulfite. Taurine + 2-Oxoglutarate + Oxygen <=> Sulfite + Aminoacetaldehyde + Succinate + CO2 (R05320, EC 1.14.11.17). Catalysed by taurine dioxygenase: tauD (ROD_04131).

Modules complete in this genome
Phosphate acetyltransferase-acetate kinase pathway, acetyl-CoA => acetate (M00579)
